Pathway: Ascorbate and aldarate metabolism - Pseudoalteromonas translucida KMM 520
KEGG pathway ptn00053
Organism: Pseudoalteromonas translucida KMM 520 (Prokaryotes > Bacteria > other Gammaproteobacteria > Pseudoalteromonas)
The steps and any description are KEGG's general ones. This genome's genes are matched to them by orthology.
Class: Metabolism > Carbohydrate metabolism

UDP-GlcA/GalA biosynthesis, UDP-Glc => UDP-GlcA => UDP-GalA (module M00999, complete in this genome):
Step 1: UDP-glucose => UDP-glucuronate. UDP-glucose + H2O + 2 NAD+ <=> UDP-glucuronate + 2 NADH + 2 H+ (R00286, EC 1.1.1.22). Catalysed by UDPglucose 6-dehydrogenase: ugd (PTRA_a0446), ugd (PTRA_a0512).
Step 2: UDP-glucuronate <=> UDP-D-galacturonate (R01385, EC 5.1.3.6). Catalysed by UDP-glucuronate 4-epimerase: PTRA_a0447.

Further reactions:
  2,5-Dioxopentanoate <=> 2-Oxoglutarate. 2,5-Dioxopentanoate + NADP+ + H2O <=> 2-Oxoglutarate + NADPH + H+ (R00264, EC 1.2.1.26). Catalysed by 2,5-dioxopentanoate dehydrogenase: aldH (PTRA_b0295).

Compounds on the reference map, across all species:
Pyruvate; 2-Oxoglutarate; UDP-glucose; Ascorbate; GDP-mannose; myo-Inositol; UDP-glucuronate; D-Glucuronate; D-Arabinose; D-Xylulose 5-phosphate; L-Arabinose; D-Galacturonate; 2,5-Dioxopentanoate; L-Arabinonate; D-Tagaturonate; UDP-D-galacturonate; 3-Dehydro-L-gulonate; D-Arabinono-1,4-lactone; 5-Dehydro-4-deoxy-D-glucarate; 2-Dehydro-3-deoxy-L-arabinonate; L-Gulonate; D-Glucarate; D-Arabinonate; D-Galactarate; L-Gulono-1,4-lactone; Monodehydroascorbate; L-Ribulose 5-phosphate; L-Arabinono-1,4-lactone; L-Galactono-1,4-lactone; 2-Hydroxy-3-oxopropanoate; Threonate; L-Galactose; GDP-L-galactose; D-Glucuronolactone; beta-D-Glucuronoside; 3-Dehydro-L-threonate; L-xylo-Hexulonolactone; L-Xylulose 5-phosphate; 2-Dehydro-3-deoxy-D-xylonate; 2-Dehydro-3-deoxy-D-glucarate; 1-Phospho-alpha-D-galacturonate; (4R,5S)-4,5,6-Trihydroxy-2,3-dioxohexanoate; D-Glucuronate 1-phosphate; L-Xylonate; L-Lyxonate; Dehydroascorbate; Dehydro-D-arabinono-1,4-lactone; 3-Dehydro-L-gulonate 6-phosphate; L-Gulose; L-Gulose 1-phosphate; GDP-L-gulose; beta-L-Galactose 1-phosphate; L-Galactonate; L-Ascorbate 6-phosphate; D-Galactaro-1,5-lactone; D-Galactaro-1,4-lactone; L-Galactono-1,5-lactone

Modules complete in this genome:
  UDP-GlcA/GalA biosynthesis, UDP-Glc => UDP-GlcA => UDP-GalA (M00999)

Related pathways:
  Citrate cycle (TCA cycle); Pentose and glucuronate interconversions; Fructose and mannose metabolism; Amino sugar and nucleotide sugar metabolism; Glyoxylate and dicarboxylate metabolism
